D-glucarate degradation in Kribbella pittospori

Class: Carbohydrate acid metabolism. Proteins placed by automatic annotation (unreviewed entries).

Sub-pathway: 2,5-dioxopentanoate from D-glucarate
Step 2 of 2: 5-dehydro-4-deoxyglucarate dehydratase (EC 4.2.1.41). Genes: kdgD (E0H73_15495, A0A4R0KSE1)
  5-dehydro-4-deoxy-D-glucarate + H(+) = 2,5-dioxopentanoate + CO2 + H2O [RHEA:24608]
